MapMan bin: RNA processing > pre-mRNA splicing > spliceosome assembly and disassembly > RNA helicase activities > RNA helicase (Prp2)
Species: Allium sativum
Database: MapMan bin assignment (PLAZA 5.0)
Identifier: 16.2.7.1.5
Parent bin: RNA processing > pre-mRNA splicing > spliceosome assembly and disassembly > RNA helicase activities

Genes assigned to this bin (3):
- Asa2G02988
- Asa3G01066
- Asa4G02291
